Organism: Asparagus officinalis
Source: MapMan bin assignment (PLAZA 5.0)

Genes assigned to this bin (1):
- evm.TU.AsparagusV1_07.3797.V1.1

MapMan bin: Cell cycle organisation > mitosis and meiosis > meiotic recombination > meiotic crossover > class I interference-sensitive crossover pathway > MSH4-MSH5 Holliday junction stabilizing heterodimer > component MSH5
Identifier: 13.3.5.5.1.2.2
Parent bin: Cell cycle organisation > mitosis and meiosis > meiotic recombination > meiotic crossover > class I interference-sensitive crossover pathway > MSH4-MSH5 Holliday junction stabilizing heterodimer
